A KEGG organism pathway
Organism: Metarhizium robertsii (Eukaryotes > Fungi > Ascomycetes > Sordariomycetes)
The steps and any description are KEGG's general ones. This genome's genes are matched to them by orthology.

## Reaction sequence 1
1. L-Ornithine <=> L-Glutamate 5-semialdehyde. L-Ornithine + 2-Oxoglutarate <=> L-Glutamate 5-semialdehyde + L-Glutamate (R00667, EC 2.6.1.13). Catalysed by ornithine--oxo-acid transaminase: MAA_03500, MAA_09854.
2. L-Glutamate 5-semialdehyde <=> (S)-1-Pyrroline-5-carboxylate. L-Glutamate 5-semialdehyde <=> (S)-1-Pyrroline-5-carboxylate + H2O (R03314). Non-enzymatic.
3. (S)-1-Pyrroline-5-carboxylate <=> L-Proline. L-Proline + NAD+ <=> (S)-1-Pyrroline-5-carboxylate + NADH + H+ (R01248, EC 1.5.1.2). Catalysed by pyrroline-5-carboxylate reductase: MAA_05970. Alternatively: L-Proline + NADP+ <=> (S)-1-Pyrroline-5-carboxylate + NADPH + H+ (R01251, EC 1.5.1.2). Catalysed by pyrroline-5-carboxylate reductase: MAA_05970.
4. L-Proline => (S)-1-Pyrroline-5-carboxylate. L-Proline + Quinone <=> (S)-1-Pyrroline-5-carboxylate + Hydroquinone (R01253, EC 1.5.5.2). Catalysed by proline dehydrogenase: MAA_08993.

## Reaction sequence 2
1. L-Glutamate => L-Glutamyl 5-phosphate. ATP + L-Glutamate <=> ADP + L-Glutamyl 5-phosphate (R00239, EC 2.7.2.11). Catalysed by glutamate 5-kinase: MAA_05827.
2. L-Glutamyl 5-phosphate => L-Glutamate 5-semialdehyde. L-Glutamate 5-semialdehyde + Orthophosphate + NADP+ <=> L-Glutamyl 5-phosphate + NADPH + H+ (R03313, EC 1.2.1.41). Catalysed by glutamate-5-semialdehyde dehydrogenase: MAA_02995.
3. L-Glutamate 5-semialdehyde <=> (S)-1-Pyrroline-5-carboxylate. L-Glutamate 5-semialdehyde <=> (S)-1-Pyrroline-5-carboxylate + H2O (R03314). Non-enzymatic.
4. (S)-1-Pyrroline-5-carboxylate <=> L-Proline. Reaction R01251 (MAA_05970), as in step 3 of reaction sequence 1.

## Reaction sequence 3
1. L-Arginine => L-Ornithine. L-Arginine + H2O <=> L-Ornithine + Urea (R00551, EC 3.5.3.1). Catalysed by arginase: MAA_04683, MAA_07018, MAA_10443.
2. L-Ornithine => Putrescine. L-Ornithine <=> Putrescine + CO2 (R00670, EC 4.1.1.17). Catalysed by ornithine decarboxylase: MAA_06162.

## Reaction sequence 4 (genes listed for only part of it)
1. L-Arginine => Agmatine. Reaction R00566. No gene is listed for this step.
2. Agmatine => Putrescine. Reaction R01157. No gene is listed for this step.
3. New starting compound: S-Adenosyl-L-methionine => S-Adenosylmethioninamine. S-Adenosyl-L-methionine + H+ <=> S-Adenosylmethioninamine + CO2 (R00178, EC 4.1.1.50). Catalysed by S-adenosylmethionine decarboxylase: MAA_09621.
4. S-Adenosylmethioninamine + Putrescine => Spermidine. S-Adenosylmethioninamine + Putrescine <=> 5'-Methylthioadenosine + Spermidine (R01920, EC 2.5.1.16). Catalysed by spermidine synthase: MAA_05604.

## Reaction sequence 5 (genes listed for only part of it)
1. Putrescine => N-Acetylputrescine. Reaction R01156. No gene is listed for this step.
2. N-Acetylputrescine => N4-Acetylaminobutanal. N-Acetylputrescine + H2O + Oxygen <=> N4-Acetylaminobutanal + Ammonia + Hydrogen peroxide (R04025, EC 1.4.3.4). Catalysed by monoamine oxidase: MAA_03753, MAA_08578, MAA_10281.
3. N4-Acetylaminobutanal => 4-Acetamidobutanoate. N4-Acetylaminobutanal + NAD+ + H2O <=> 4-Acetamidobutanoate + NADH + H+ (R05050, EC 1.2.1.3). Catalysed by aldehyde dehydrogenase (NAD+): MAA_01758, MAA_02517, MAA_02770, MAA_06066, MAA_06884, MAA_07506, MAA_10408.
4. 4-Acetamidobutanoate => 4-Aminobutanoate. Reaction R01987. No gene is listed for this step.

## Further reactions
- L-Arginine <=> Guanidinoacetate. L-Arginine + Glycine <=> L-Ornithine + Guanidinoacetate (R00565, EC 2.1.4.1). Catalysed by glycine amidinotransferase: MAA_09776.
- L-Glutamate 5-semialdehyde => L-Glutamate. L-Glutamate 5-semialdehyde + NADP+ + H2O <=> L-Glutamate + NADPH + H+ (R13148, EC 1.2.1.88). Catalysed by 1-pyrroline-5-carboxylate dehydrogenase: MAA_03923, MAA_07805.
- 4-Guanidinobutanamide => 4-Guanidinobutanoate. 4-Guanidinobutanamide + H2O <=> 4-Guanidinobutanoate + Ammonia (R03180, EC 3.5.1.4). Catalysed by amidase: MAA_01885, MAA_02887, MAA_04390, MAA_04627, MAA_07201, MAA_07489, MAA_08635, MAA_09596, MAA_09710, MAA_10303, MAA_10718, MAA_11532.
- 4-Aminobutanoate => 4-Guanidinobutanoate. L-Arginine + 4-Aminobutanoate <=> L-Ornithine + 4-Guanidinobutanoate (R01989, EC 2.1.4.1). Catalysed by glycine amidinotransferase: MAA_09776.
- Agmatine => N-Carbamoylputrescine. Agmatine + H2O <=> N-Carbamoylputrescine + Ammonia (R01416, EC 3.5.3.12). Catalysed by agmatine deiminase: MAA_06667.
- 4-Aminobutyraldehyde => 4-Aminobutanoate. 4-Aminobutyraldehyde + NADP+ + H2O <=> 4-Aminobutanoate + NADPH + H+ (R01986, EC 1.2.1.3). Catalysed by aldehyde dehydrogenase (NAD+): MAA_01758, MAA_02517, MAA_02770, MAA_06066, MAA_06884, MAA_07506, MAA_10408.
- 4-Aminobutyraldehyde => 4-Aminobutanoate. 4-Aminobutyraldehyde + NAD+ + H2O <=> 4-Aminobutanoate + NADH + H+ (R02549, EC 1.2.1.3). Catalysed by aldehyde dehydrogenase (NAD+): MAA_01758, MAA_02517, MAA_02770, MAA_06066, MAA_06884, MAA_07506, MAA_10408.
- Spermidine => 4-Aminobutyraldehyde. Spermidine + Oxygen + H2O <=> 1,3-Diaminopropane + 4-Aminobutyraldehyde + Hydrogen peroxide (R01914, EC 1.5.3.14). Catalysed by polyamine oxidase: MAA_04956.
- Spermine => Spermidine. Spermine + Oxygen + H2O <=> Spermidine + 3-Aminopropanal + Hydrogen peroxide (R09076, EC 1.5.3.16). Catalysed by polyamine oxidase: MAA_04956.
- L-Glutamate 5-semialdehyde => L-Glutamate. L-Glutamate 5-semialdehyde + NAD+ + H2O <=> L-Glutamate + NADH + H+ (R00245, EC 1.2.1.88). Catalysed by 1-pyrroline-5-carboxylate dehydrogenase: MAA_03923, MAA_07805.
- (S)-1-Pyrroline-5-carboxylate => L-Glutamate. (S)-1-Pyrroline-5-carboxylate + NAD+ + 2 H2O <=> L-Glutamate + NADH + H+ (R00707, EC 1.2.1.88). Catalysed by 1-pyrroline-5-carboxylate dehydrogenase: MAA_03923, MAA_07805.
- L-Proline => Hydroxyproline. L-Proline + 2-Oxoglutarate + Oxygen <=> Hydroxyproline + Succinate + CO2 (R01252, EC 1.14.11.2). Catalysed by prolyl 4-hydroxylase: MAA_10531, MAA_11085, MAA_11832.
- L-1-Pyrroline-3-hydroxy-5-carboxylate => Hydroxyproline. Hydroxyproline + NAD+ <=> L-1-Pyrroline-3-hydroxy-5-carboxylate + NADH + H+ (R03291, EC 1.5.1.2). Catalysed by pyrroline-5-carboxylate reductase: MAA_05970.
- L-1-Pyrroline-3-hydroxy-5-carboxylate => Hydroxyproline. Hydroxyproline + NADP+ <=> L-1-Pyrroline-3-hydroxy-5-carboxylate + NADPH + H+ (R03293, EC 1.5.1.2). Catalysed by pyrroline-5-carboxylate reductase: MAA_05970.
- L-4-Hydroxyglutamate semialdehyde => L-erythro-4-Hydroxyglutamate. L-erythro-4-Hydroxyglutamate + NADH + H+ <=> L-4-Hydroxyglutamate semialdehyde + NAD+ + H2O (R05051, EC 1.2.1.88). Catalysed by 1-pyrroline-5-carboxylate dehydrogenase: MAA_03923, MAA_07805.
- L-erythro-4-Hydroxyglutamate => (4R)-4-Hydroxy-2-oxoglutarate. L-erythro-4-Hydroxyglutamate + 2-Oxoglutarate <=> (4R)-4-Hydroxy-2-oxoglutarate + L-Glutamate (R05052, EC 2.6.1.1). Catalysed by aspartate aminotransferase, cytoplasmic: MAA_06467; aspartate aminotransferase, mitochondrial: MAA_02669.
- (4R)-4-Hydroxy-2-oxoglutarate => Glyoxylate + Pyruvate. (4R)-4-Hydroxy-2-oxoglutarate <=> Pyruvate + Glyoxylate (R00471, EC 4.1.3.16). Catalysed by 4-hydroxy-2-oxoglutarate aldolase: MAA_00627, MAA_07813, MAA_09251.
- L-1-Pyrroline-3-hydroxy-5-carboxylate => L-erythro-4-Hydroxyglutamate. L-1-Pyrroline-3-hydroxy-5-carboxylate + NAD+ + 2 H2O <=> L-erythro-4-Hydroxyglutamate + NADH + H+ (R04444, EC 1.2.1.88). Catalysed by 1-pyrroline-5-carboxylate dehydrogenase: MAA_03923, MAA_07805.
- L-1-Pyrroline-3-hydroxy-5-carboxylate => L-erythro-4-Hydroxyglutamate. L-1-Pyrroline-3-hydroxy-5-carboxylate + NADP+ + 2 H2O <=> L-erythro-4-Hydroxyglutamate + NADPH + H+ (R04445, EC 1.2.1.88). Catalysed by 1-pyrroline-5-carboxylate dehydrogenase: MAA_03923, MAA_07805.
- D-Proline => 1-Pyrroline-2-carboxylate. D-Proline + Oxygen <=> 1-Pyrroline-2-carboxylate + Hydrogen peroxide (R02894, EC 1.4.3.3). Catalysed by D-amino-acid oxidase: MAA_02320, MAA_07041, MAA_10016.
- trans-3-Hydroxy-L-proline => 1-Pyrroline-2-carboxylate. trans-3-Hydroxy-L-proline <=> 1-Pyrroline-2-carboxylate + H2O (R04374, EC 4.2.1.77). Catalysed by trans-L-3-hydroxyproline dehydratase: MAA_06218.

## Other genes on the map
- MAA_02884: agmatinase 1 [K25365; EC 3.5.3.7, 3.5.3.10]
- MAA_07567: Ureohydrolase [K25365; EC 3.5.3.7, 3.5.3.10]

The pathway described above: Arginine and proline metabolism - Metarhizium robertsii
KEGG pathway maj00330
Class: Metabolism > Amino acid metabolism

## Modules complete in this genome
- Polyamine biosynthesis, arginine => ornithine => putrescine (M00134)
- Proline biosynthesis, glutamate => proline (M00015)
- Proline degradation, proline => glutamate (M00970)
- Proline metabolism (M00972)
